Alpha-ribazole biosynthesis in Inquilinus limosus

Class: Nucleoside biosynthesis. Proteins placed by automatic annotation (unreviewed entries).

Sub-pathway: alpha-ribazole from 5,6-dimethylbenzimidazole
Step 1 of 2: nicotinate-nucleotide--dimethylbenzimidazole phosphoribosyltransferase (EC 2.4.2.21). Genes: cobT (BWR60_10450, A0A211ZPL3)
  5,6-dimethylbenzimidazole + nicotinate beta-D-ribonucleotide = alpha-ribazole 5'-phosphate + nicotinate + H(+) [RHEA:11196]
